Response to Aluminum stress

Organism: Cucumis melo
Source: Plant Reactome R-CML-9639136; GO: response to aluminum ion (GO:0010044)

Inferred computationally, by protein orthology, from the curated rice pathway; names of forms and residue numbers follow that pathway's proteins.

Parent pathway: Response to heavy metals

Steps (the source gives no order; links and order are inferred where one step's product is used by another):

Reaction 1: Influx of Al3+
Equation: Al3+ [extracellular region] => Al3+ [cytosol]
Catalysed by: Homologues of NRAMP1 [plasma membrane], aluminum ion transmembrane transporter activity
Where:
  Al3+ = aluminium(3+)
  Homologues of NRAMP1 = any of MELO3C021848.2, LOC103504113
Next: step 2

Reaction 2: Sequesteration of Al
Equation: Al3+ [cytosol] => Al3+ [plant-type vacuole lumen]
Catalysed by: LOC103493207 [plant-type vacuole membrane], ABC-type transporter activity

Reaction 3: Efflux of UDP-Glucose
Equation: UDP-Glc [cytosol] => UDP-Glc [extracellular region]
Catalysed by: STAR1:STAR2 [plasma membrane], UDP-glucose transmembrane transporter activity
Where:
  UDP-Glc = UDP-alpha-D-glucose(2-)
  STAR1:STAR2 = complex of LOC103494219, LOC103486425

Reaction 4: Influx of Mg++
Equation: Mg2+ [extracellular region] => Mg2+ [cytosol]
Catalysed by: LOC103495320 [plasma membrane], magnesium ion transmembrane transporter activity

Reaction 5: Efflux of citrate
Equation: CIT [cytosol] => CIT [extracellular region]
Catalysed by: Homologues of FRDL2 [plasma membrane], citrate transmembrane transporter activity
Where:
  CIT = citrate(3-)
  Homologues of FRDL2 = any of MELO3C023976.2, LOC103491512, LOC103499923

Members (9): LOC103486425, LOC103491512, LOC103493207, LOC103494219, LOC103495320, LOC103499923, LOC103504113, MELO3C021848.2, MELO3C023976.2